Protoporphyrin-IX biosynthesis in Halopseudomonas litoralis

Class: Porphyrin-containing compound metabolism. Proteins placed by automatic annotation (unreviewed entries).

Sub-pathway: 5-aminolevulinate from L-glutamyl-tRNA(Glu)
Step 1 of 2: glutamyl-tRNA reductase (EC 1.2.1.70). Genes: hemA (SAMN05216198_0135, A0A1H1L819)
  (S)-4-amino-5-oxopentanoate + tRNA(Glu) + NADP(+) = L-glutamyl-tRNA(Glu) + NADPH + H(+) [RHEA:12344]
Step 2 of 2: glutamate-1-semialdehyde 2,1-aminomutase (EC 5.4.3.8). Genes: hemL (SAMN05216198_2292, A0A1H1TF85)
  (S)-4-amino-5-oxopentanoate = 5-aminolevulinate [RHEA:14265]

Sub-pathway: coproporphyrinogen-III from 5-aminolevulinate
Step 1 of 4: porphobilinogen synthase (EC 4.2.1.24). Genes: SAMN05216198_3000 (A0A1H1VPZ4)
  2 5-aminolevulinate = porphobilinogen + 2 H2O + H(+) [RHEA:24064]
Step 2 of 4: hydroxymethylbilane synthase (EC 2.5.1.61). Genes: hemC (SAMN05216198_3010, A0A1H1VQG3)
  4 porphobilinogen + H2O = hydroxymethylbilane + 4 NH4(+) [RHEA:13185]
Step 3 of 4: uroporphyrinogen-III synthase (EC 4.2.1.75). Genes: SAMN05216198_3009 (A0A1H1VRI9)
  hydroxymethylbilane = uroporphyrinogen III + H2O [RHEA:18965]
Step 4 of 4: uroporphyrinogen decarboxylase (EC 4.1.1.37). Genes: hemE (SAMN05216198_2847, A0A1H1V8T9)
  uroporphyrinogen III + 4 H(+) = coproporphyrinogen III + 4 CO2 [RHEA:19865]

Sub-pathway: protoporphyrinogen-IX from coproporphyrinogen-III (AdoMet route)
Step 1 of 1: coproporphyrinogen dehydrogenase (EC 1.3.98.3). Genes: SAMN05216198_0871 (A0A1H1ND40), SAMN05216198_3226 (A0A1H1WE93)
  coproporphyrinogen III + 2 S-adenosyl-L-methionine = protoporphyrinogen IX + 2 5'-deoxyadenosine + 2 L-methionine + 2 CO2 [RHEA:15425]

Sub-pathway: protoporphyrinogen-IX from coproporphyrinogen-III (O2 route)
Step 1 of 1: coproporphyrinogen oxidase (EC 1.3.3.3). Genes: hemF (SAMN05216198_3443, A0A1H1WZ96)
  coproporphyrinogen III + O2 + 2 H(+) = protoporphyrinogen IX + 2 CO2 + 2 H2O [RHEA:18257]

Sub-pathway: protoporphyrin-IX from protoporphyrinogen-IX
Step 1 of 1. Genes: SAMN05216198_0400 (A0A1H1LW67), SAMN05216198_3837 (A0A1H1Y3D8)
  protoporphyrinogen IX + 3 A = protoporphyrin IX + 3 AH2 [RHEA:62000]
